Protein homeostasis > autophagy > initiation complex
Magnolia biondii, MapMan bin assignment (PLAZA 5.0)

Identifier: 19.3.1
Parent bin: Protein homeostasis > autophagy
Child terms with annotated genes: Protein homeostasis > autophagy > initiation complex > kinase component ATG1 (3); Protein homeostasis > autophagy > initiation complex > accessory component ATG13 (2); Protein homeostasis > autophagy > initiation complex > multifunctional scaffold component ATG11 (2); Protein homeostasis > autophagy > initiation complex > accessory component ATG101 (1)

Protein homeostasis > autophagy > initiation complex > kinase component ATG1 (3):
MBI17_g11162_MAGBIO MBI14_g09004_MAGBIO MBI04_g19000_MAGBIO

Protein homeostasis > autophagy > initiation complex > accessory component ATG13 (2):
- MBI04_g07087_MAGBIO
- MBI17_g42919_MAGBIO

Protein homeostasis > autophagy > initiation complex > multifunctional scaffold component ATG11 (2):
MBI14_g31376_MAGBIO MBI14_g08698_MAGBIO

Protein homeostasis > autophagy > initiation complex > accessory component ATG101 (1):
MBI16_g19902_MAGBIO
